# Oxytocin signaling pathway - Oryctolagus cuniculus (rabbit)
KEGG pathway ocu04921
Organism: Oryctolagus cuniculus (rabbit) (Eukaryotes > Animals > Mammals > Lagomorpha)
The steps and any description are KEGG's general ones. This genome's genes are matched to them by orthology.
Class: Organismal Systems > Endocrine system

Oxytocin (OT) is a nonapeptide synthesized by the magno-cellular neurons located in the supraoptic (SON) and paraventricular (PVN) nuclei of the hypothalamus. It exerts a wide variety of central and peripheral effects. However, its best-known and most well-established roles are stimulation of uterine contractions during parturition and milk release during lactation. Oxytocin also influences cardiovascular regulation and various social behaviors. The actions of OT are all mediated by one type of OT receptor (OTR). This is a transmembrane receptor belonging to the G-protein-coupled receptor superfamily. The main signaling pathway is the Gq/PLC/Ins3 pathway, but the MAPK and the RhoA/Rho kinase pathways are also activated, contributing to increased prostaglandin production and direct contractile effect on myometrial cells. In the cardiovascular system, OTR is associated with the ANP-cGMP and NO-cGMP pathways, which reduce the force and rate of contraction and increase vasodilatation.

[Interactions and regulation (reference wiring, genes placed by orthology)]
  MAP2K5 activates MAPK7 by phosphorylation.
  MAPK7 induces expression of PTGS2, MEF2C, JUN, FOS and ELK1.
  OXT activates OXTR.
  OXTR activates GNAQ, GNAS/100346323 [GNAS], GNAI1 group (GNAI1, GNAI2, GNAI3, GNAO1) and CACNA1C group (CACNA1C, CACNA1D, CACNA1F, CACNA1S, CACNB1, CACNB2, CACNB3, CACNB4, CACNA2D1, CACNA2D2, CACNA2D3, CACNA2D4, CACNG1, CACNG2, CACNG3, CACNG4, CACNG5, CACNG6, CACNG7, CACNG8).
  OXTR indirectly activates RHOA group (RHOA, 100343368 [RHOA], 100343680 [RHOA], 100346856 [RHOA], 100348967 [RHOA], 100356250 [RHOA], 127489660 [RHOA]).
  GNAQ activates HRAS group (HRAS, KRAS, NRAS, 127489236 [KRAS]) and PLCB1 group (PLCB1, PLCB2, PLCB4, PLCB3).
  GNAQ inhibits KCNJ2 group (KCNJ2, KCNJ12, KCNJ4, KCNJ14).
  HRAS group activates RAF1.
  RAF1 activates MAP2K1/127489461 [MAP2K1] by phosphorylation.
  MAP2K1/127489461 [MAP2K1] activates MAPK1/MAPK3 by phosphorylation.
  MAPK1/MAPK3 activates PLA2G4A group (PLA2G4A, PLA2G4F, PLA2G4D, PLA2G4E, PLA2G4C, PLA2G4B) by phosphorylation.
  MAPK1/MAPK3 induces expression of PTGS2, MEF2C, JUN, FOS and ELK1.
  PLA2G4A group activates Arachidonate.
  PLCB1 group activates Diacylglycerol and D-myo-Inositol 1,4,5-trisphosphate.
  D-myo-Inositol 1,4,5-trisphosphate activates ITPR1/ITPR2/ITPR3.
  Diacylglycerol activates PRKCA/PRKCB/PRKCG.
  PRKCA/PRKCB/PRKCG activates CD38 and EEF2K.
  PRKCA/PRKCB/PRKCG activates RAF1 by phosphorylation.
  CD38 activates Cyclic ADP-ribose.
  Cyclic ADP-ribose activates TRPM2 and RYR1/RYR2/RYR3.
  EEF2K inhibits EEF2 by phosphorylation.
  RHOA group activates ROCK1/ROCK2.
  ROCK1/ROCK2 inhibits PPP1CA group (PPP1CA, PPP1CB, PPP1CC, PPP1R12A, PPP1R12B) by phosphorylation.
  PPP1CA group activates MYL6 group (MYL6, MYL6B, MYL9, 100355039 [MYL6], 103348296 [MYL6], 108176653 [MYL6]) by dephosphorylation.
  GNAI1 group activates KCNJ3 group (KCNJ3, KCNJ6, KCNJ9, KCNJ5).
  GNAI1 group inhibits ADCY2 group (ADCY2, ADCY3, ADCY4, ADCY5, ADCY6, ADCY7, ADCY8, ADCY9, 103347035 [ADCY1]).
  GNAI1 group indirectly activates PLCB1 group, PIK3CG/PIK3R5/PIK3R6 and SRC.
  ADCY2 group activates 3',5'-Cyclic AMP.
  3',5'-Cyclic AMP activates PRKACA/PRKACB.
  PIK3CG/PIK3R5/PIK3R6 indirectly activates EGFR.
  EGFR indirectly activates MAPK1/MAPK3.
  MAPK1/MAPK3 induces expression of CDKN1A.
  PLCB1 group indirectly activates EGFR.
  SRC indirectly activates EGFR.
  GNAS/100346323 [GNAS] activates ADCY2 group.
  Calcium cation activates PRKCA/PRKCB/PRKCG and CALML4 group (CALML4, CALM1, CALM2, CALM3, 100347856 [CALM], 103345165 [CALM]).
  CALML4 group activates PPP3CA group (PPP3CA, PPP3CB, PPP3CC, PPP3R2), CAMKK2, CAMK1G group (CAMK1G, CAMK1D, CAMK1, CAMK2G, CAMK2D, CAMK2A, CAMK2B, CAMK4) and MYLK2 group (MYLK2, MYLK3, MYLK4, MYLK).
  PPP3CA group activates NFATC1 group (NFATC1, NFATC2, NFATC3, NFATC4) by dephosphorylation.
  NFATC1 group induces expression of PTGS2, RGS2/100345200 [RGS2]/127486775 [RGS2] and RCAN1.
  CAMK1G group activates NOS3/127493711 [NOS3].
  NOS3/127493711 [NOS3] activates Nitric oxide.
  Nitric oxide activates GUCY1A1/GUCY1A2/GUCY1B1.
  GUCY1A1/GUCY1A2/GUCY1B1 activates 3',5'-Cyclic GMP.
  CAMKK2 activates PRKAA2 group (PRKAA2, PRKAA1, PRKAB2, PRKAB1, PRKAG3, PRKAG2, PRKAG1).
  MYLK2 group activates MYL6 group by phosphorylation.
  NPPA activates NPR1/NPR2.
  NPR1/NPR2 activates 3',5'-Cyclic GMP.
  ACTB/100008822 [ACTB_G1]/100341037 [ACTB_G1] binds MYL6 group.

[Genes]
  OXTR (100008670): oxytocin receptor [K04229]
  PLA2G4A (100008748): phospholipase A2 group IVA [K16342; EC 3.1.1.4]
  EGFR (100008806): epidermal growth factor receptor [K04361; EC 2.7.10.1]
  PRKACA (100008815): protein kinase cAMP-activated catalytic subunit alpha [K04345; EC 2.7.11.11]
  100008822: actin beta/gamma 1 [K05692]
  JUN (100008856): Jun proto-oncogene, AP-1 transcription factor subunit [K04448]
  NFATC3 (100008859): nuclear factor of activated T-cells 3 [K17333]
  KCNJ12 (100008860): IRK2 inward rectifier potassium channel [K05005]
  KCNJ6 (100008865): G protein-activated inward rectifier potassium channel 2 [K05000]
  GNAS (100008904): GNAS complex locus [K04632]
  ITPR3 (100008939): inositol 1,4,5-trisphosphate receptor type 3 [K04960]
  KCNJ2 (100008987): inward rectifier potassium channel 2 [K04996]
  MYLK2 (100009051): myosin light chain kinase 2 [K00907; EC 2.7.11.18]
  NPPA (100009087): natriuretic peptide [K12334]
  PRKCG (100009102): protein kinase [K19663; EC 2.7.11.13]
  CACNA2D1 (100009105): calcium voltage-gated channel auxiliary subunit alpha2delta 1 [K04858]
  CACNB1 (100009109): calcium voltage-gated channel auxiliary subunit beta 1 [K04862]
  ADCY2 (100009201): adenylate cyclase 2 [K08042; EC 4.6.1.1]
  ROCK1 (100009220): Rho associated coiled-coil containing protein kinase 1 [K04514; EC 2.7.11.39]
  PTGS2 (100009248): prostaglandin-endoperoxide synthase 2 [K11987; EC 1.14.99.1]
  CACNG1 (100009263): calcium voltage-gated channel auxiliary subunit gamma 1 [K04866]
  ACTB (100009272): actin beta [K05692]
  CACNB2 (100009277): calcium voltage-gated channel auxiliary subunit beta 2 [K04863]
  PPP1CA (100009298): protein phosphatase 1 catalytic subunit alpha [K06269; EC 3.1.3.16]
  ADCY5 (100009315): adenylate cyclase 5 [K08045; EC 4.6.1.1]
  MAP2K1 (100009316): mitogen-activated protein kinase kinase 1 [K04368; EC 2.7.12.2]
  KCNJ3 (100009366): G protein-activated inward rectifier potassium channel 1 [K04997]
  CACNB3 (100009402): calcium voltage-gated channel auxiliary subunit beta 3 [K04864]
  CD38 (100009409): CD38 molecule [K01242; EC 3.2.2.6, 2.4.99.20]
  PPP3CA (100009423): protein phosphatase 3 catalytic subunit alpha [K04348; EC 3.1.3.16]
  PPP3CB (100009487): protein phosphatase 3 catalytic subunit beta [K04348; EC 3.1.3.16]
  NOS3 (100009498): nitric oxide synthase 3 [K13242; EC 1.14.13.39]
  ITPR1 (100009505): inositol 1,4,5-trisphosphate receptor type 1 [K04958]
  RYR2 (100009536): ryanodine receptor 2 [K04962]
  RYR1 (100009540): ryanodine receptor 1 [K04961]
  RYR3 (100009545): ryanodine receptor 3 [K04963]
  CACNA1S (100009585): calcium voltage-gated channel subunit alpha1 S [K04857]
  PPP1CB (100009587): protein phosphatase 1 catalytic subunit beta [K06269; EC 3.1.3.16]
  PRKCB (100037719): protein kinase [K19662; EC 2.7.11.13]
  PRKCA (100037720): protein kinase [K02677; EC 2.7.11.13]
  CACNA1C (100101555): calcium voltage-gated channel subunit alpha1 [K04850]
  CAMK2G (100101556): calcium/calmodulin dependent protein kinase II gamma [K04515; EC 2.7.11.17]
  CAMK2D (100101557): calcium/calmodulin dependent protein kinase II delta [K04515; EC 2.7.11.17]
  CACNA1D (100327259): calcium voltage-gated channel subunit alpha1 [K04851]
  CACNG7 (100328774): calcium voltage-gated channel auxiliary subunit gamma 7 [K04872]
  PIK3R5 (100337757): phosphoinositide-3-kinase regulatory subunit 5 [K21290]
  ADCY8 (100337882): adenylate cyclase 8 [K08048; EC 4.6.1.1]
  FOS (100338345): Fos proto-oncogene, AP-1 transcription factor subunit [K04379]
  GNAI1 (100338391): G protein subunit alpha i1 [K04630]
  MAPK7 (100338535): mitogen-activated protein kinase 7 [K04464; EC 2.7.11.24]
  KCNJ4 (100338640): inward rectifier potassium channel 4 [K04998]
  CACNG4 (100338772): calcium voltage-gated channel auxiliary subunit gamma 4 [K04869]
  CACNG5 (100339021): calcium voltage-gated channel auxiliary subunit gamma 5 [K04870]
  GNAI2 (100339066): G protein subunit alpha i2 [K04630]
  RCAN1 (100339855): calcipressin-1 isoform X2 [K17901]
  PRKAB2 (100340412): protein kinase AMP-activated non-catalytic subunit beta 2 [K07199]
  CACNA2D2 (100340494): calcium voltage-gated channel auxiliary subunit alpha2delta 2 [K04859]
  PLA2G4F (100340517): phospholipase A2 group IVF [K16342; EC 3.1.1.4]
  PIK3R6 (100340526): phosphoinositide-3-kinase regulatory subunit 6 [K21290]
  RHOA (100340661): ras homolog family member [K04513]
  PRKAA2 (100340670): protein kinase AMP-activated catalytic subunit alpha 2 [K07198; EC 2.7.11.31]
  GNAQ (100340719): guanine nucleotide-binding protein G(q) subunit alpha [K04634]
  PLA2G4D (100340775): phospholipase A2 group IVD [K16342; EC 3.1.1.4]
  ADCY9 (100340877): adenylate cyclase 9 [K08049; EC 4.6.1.1]
  ELK1 (100340952): ELK1, ETS transcription factor [K04375]
  PLA2G4E (100341033): phospholipase A2 group IVE [K16342; EC 3.1.1.4]
  100341037: actin beta/gamma 1 [K05692]
  PLA2G4C (100341237): phospholipase A2 group IVC [K16342; EC 3.1.1.4]
  CAMK2A (100341507): calcium/calmodulin dependent protein kinase II alpha [K04515; EC 2.7.11.17]
  PLCB1 (100341512): phospholipase [K05858; EC 3.1.4.11]
  SRC (100341599): SRC proto-oncogene, non-receptor tyrosine kinase [K05704; EC 2.7.10.2]
  PRKACB (100342212): protein kinase cAMP-activated catalytic subunit beta [K04345; EC 2.7.11.11]
  GNAO1 (100342283): G protein subunit alpha o1 [K04534]
  CAMK2B (100342451): calcium/calmodulin dependent protein kinase II beta [K04515; EC 2.7.11.17]
  CAMK1G (100343158): calcium/calmodulin dependent protein kinase IG [K08794; EC 2.7.11.17]
  100343368: transforming protein RhoA-like [K04513]
  MYL9 (100343384): myosin light chain 9 [K12755]
  CAMK1D (100343415): calcium/calmodulin dependent protein kinase ID [K08794; EC 2.7.11.17]
  NPR1 (100343663): natriuretic peptide receptor 1 [K12323; EC 4.6.1.2]
  100343680: transforming protein RhoA-like [K04513]
  OXT (100343798): oxytocin/neurophysin I prepropeptide [K05243]
  ADCY3 (100343958): adenylate cyclase 3 [K08043; EC 4.6.1.1]
  PIK3CG (100344144): phosphatidylinositol-4,5-bisphosphate 3-kinase catalytic subunit gamma [K21289; EC 2.7.1.153]
  CACNB4 (100344224): calcium voltage-gated channel auxiliary subunit beta 4 [K04865]
  NRAS (100344241): neuroblastoma RAS viral oncogene homolog [K07828]
  PPP3R2 (100344533): protein phosphatase 3 regulatory subunit B, beta [K06268]
  MEF2C (100345167): myocyte enhancer factor 2C [K04454]
  100345200: regulator of G-protein signaling 2-like [K18154]
  KCNJ9 (100345513): G protein-activated inward rectifier potassium channel 3 [K05002]
  CALML4 (100345526): calmodulin like 4 [K02183]
  100346323: neuroendocrine secretory protein 55-like [K04632]
  ADCY4 (100346742): adenylate cyclase 4 [K08044; EC 4.6.1.1]
  ROCK2 (100346837): Rho associated coiled-coil containing protein kinase 2 [K17388; EC 2.7.11.39]
  100346856: transforming protein RhoA-like [K04513]
  NFATC4 (100347003): nuclear factor of activated T-cells 4 [K17334]
  MAPK1 (100347345): mitogen-activated protein kinase 1 [K04371; EC 2.7.11.24]
  RAF1 (100347407): Raf-1 proto-oncogene, serine/threonine kinase [K04366; EC 2.7.11.1]
  KRAS (100347487): KRAS proto-oncogene, GTPase [K07827]
  100347856: calmodulin-like protein 3 [K02183]
  EEF2K (100347896): eukaryotic elongation factor 2 kinase [K08292; EC 2.7.11.20]
  CDKN1A (100348489): cyclin dependent kinase inhibitor 1A [K06625]
  MAPK3 (100348561): mitogen-activated protein kinase 3 [K04371; EC 2.7.11.24]
  PLCB2 (100348672): phospholipase [K05858; EC 3.1.4.11]
  MYLK3 (100348694): myosin light chain kinase 3 [K00907; EC 2.7.11.18]
  PRKAB1 (100348780): protein kinase AMP-activated non-catalytic subunit beta 1 [K07199]
  KCNJ14 (100348877): LOW QUALITY PROTEIN: ATP-sensitive inward rectifier potassium channel 14 [K05007]
  100348967: transforming protein RhoA-like [K04513]
  RGS2 (100349268): regulator of G-protein signaling 2 [K18154]
  MYL6 (100349824): myosin light polypeptide 6 [K12751]
  GUCY1B1 (100349851): guanylate cyclase 1 soluble subunit beta [K12319; EC 4.6.1.2]
  CACNG3 (100350075): calcium voltage-gated channel auxiliary subunit gamma 3 [K04868]
  GUCY1A1 (100350099): guanylate cyclase 1 soluble subunit alpha [K12318; EC 4.6.1.2]
  CALM1 (100350107): calmodulin 1 [K02183]
  PLCB4 (100350395): phospholipase [K05858; EC 3.1.4.11]
  CACNG2 (100350483): calcium voltage-gated channel auxiliary subunit gamma 2 [K04867]
  PPP1R12A (100350558): protein phosphatase 1 regulatory subunit 12A [K06270]
  CAMKK2 (100350689): calcium/calmodulin dependent protein kinase kinase 2 [K07359; EC 2.7.11.17]
  CACNA2D3 (100351327): calcium voltage-gated channel auxiliary subunit alpha2delta 3 [K04860]
  CAMK1 (100351552): calcium/calmodulin-dependent protein kinase type 1 isoform X1 [K08794; EC 2.7.11.17]
  CACNG6 (100351877): calcium voltage-gated channel auxiliary subunit gamma 6 [K04871]
  NFATC1 (100352378): nuclear factor of activated T-cells 1 [K04446]
  CALM2 (100352392): calmodulin 2 [K02183]
  KCNJ5 (100352473): G protein-activated inward rectifier potassium channel 4 [K04999]
  PRKAG3 (100352581): protein kinase AMP-activated non-catalytic subunit gamma 3 [K07200]
  PPP1CC (100353054): protein phosphatase 1 catalytic subunit gamma [K06269; EC 3.1.3.16]
  PRKAG2 (100353180): protein kinase AMP-activated non-catalytic subunit gamma 2 [K07200]
  NFATC2 (100353824): nuclear factor of activated T-cells 2 [K17332]
  MYLK4 (100353972): myosin light chain kinase family member 4 [K00907; EC 2.7.11.18]
  CACNA2D4 (100354108): calcium voltage-gated channel auxiliary subunit alpha2delta 4 [K04861]
  CALM3 (100354905): calmodulin 3 [K02183]
  ADCY6 (100354934): adenylate cyclase 6 [K08046; EC 4.6.1.1]
  100355039: myosin light polypeptide 6-like [K12751]
  PPP3CC (100356245): protein phosphatase 3 catalytic subunit gamma [K04348; EC 3.1.3.16]
  100356250: transforming protein RhoA-like [K04513]
  PRKAG1 (100356542): protein kinase AMP-activated non-catalytic subunit gamma 1 [K07200]
  NPR2 (100356598): natriuretic peptide receptor 2 [K12324; EC 4.6.1.2]
  ITPR2 (100356806): inositol 1,4,5-trisphosphate receptor type 2 [K04959]
  PPP1R12B (100356902): protein phosphatase 1 regulatory subunit 12B [K12329]
  CACNA1F (100357261): calcium voltage-gated channel subunit alpha1 F [K04853]
  ADCY7 (100357357): adenylate cyclase 7 [K08047; EC 4.6.1.1]
  GUCY1A2 (100357621): guanylate cyclase 1 soluble subunit alpha 2 [K12318; EC 4.6.1.2]
  PRKAA1 (100358166): protein kinase AMP-activated catalytic subunit alpha 1 [K07198; EC 2.7.11.31]
  MAP2K5 (100358715): mitogen-activated protein kinase kinase 5 [K04463; EC 2.7.12.2]
  GNAI3 (100359147): G protein subunit alpha i3 [K04630]
  PLA2G4B (100533118): phospholipase A2 group IVB [K16342; EC 3.1.1.4]
  CAMK4 (103345118): calcium/calmodulin dependent protein kinase IV [K05869; EC 2.7.11.17]
  103345165: calmodulin-like protein 3 [K02183]
  CACNG8 (103346112): calcium voltage-gated channel auxiliary subunit gamma 8 [K04873]
  103347035: adenylate cyclase type 1 [K08041; EC 4.6.1.1]
  TRPM2 (103347481): transient receptor potential cation channel subfamily M member 2 isoform X1 [K04977; EC 3.6.1.13]
  PLCB3 (103347536): 1-phosphatidylinositol 4,5-bisphosphate phosphodiesterase beta-3 [K05858; EC 3.1.4.11]
  103348296: myosin light chain 6B [K12751]
  108176653: myosin light chain 6 [K12751]
  EEF2 (127485698): elongation factor 2 [K03234]
  HRAS (127486605): GTPase HRas isoform X1 [K02833]
  127486775: regulator of G-protein signaling 2 [K18154]
  MYL6B (127487399): myosin light chain 6 [K12751]
  CAMKK2 (127488422): calcium/calmodulin-dependent protein kinase kinase 2 isoform X1 [K07359; EC 2.7.11.17]
  127489236: GTPase KRas-like [K07827]
  127489461: LOW QUALITY PROTEIN: dual specificity mitogen-activated protein kinase kinase 1-like [K04368; EC 2.7.12.2]
  127489660: transforming protein RhoA-like [K04513]
  127493711: nitric oxide synthase, endothelial isoform X1 [K13242; EC 1.14.13.39]
  MYLK (127493971): myosin light chain kinase, smooth muscle [K00907; EC 2.7.11.18]

[Compounds on the reference map, across all species]
Calcium cation; Diacylglycerol; Arachidonate; Potassium cation; Prostaglandin H2; Nitric oxide; 3',5'-Cyclic AMP; Prostaglandin E2; Prostaglandin F2alpha; 3',5'-Cyclic GMP; D-myo-Inositol 1,4,5-trisphosphate; Cyclic ADP-ribose

[Related pathways]
  Arachidonic acid metabolism; MAPK signaling pathway; Calcium signaling pathway; Cell cycle

[References]
  Devost D et al. Oxytocin receptor signalling. Prog Brain Res 170:167-76 (2008) doi:10.1016/S0079-6123(08)00415-9
  Viero C et al. REVIEW: Oxytocin: Crossing the bridge between basic science and pharmacotherapy. CNS Neurosci Ther 16:e138-56 (2010) doi:10.1111/j.1755-5949.2010.00185.x
  Gutkowska J and Jankowski M. Oxytocin revisited: its role in cardiovascular regulation. J Neuroendocrinol 24:599-608 (2012) doi:10.1111/j.1365-2826.2011.02235.x
  Vrachnis N et al. The oxytocin-oxytocin receptor system and its antagonists as tocolytic agents. Int J Endocrinol 2011:350546 (2011) doi:10.1155/2011/350546
  Tom N and Assinder SJ. Oxytocin in health and disease. Int J Biochem Cell Biol 42:202-5 (2010) doi:10.1016/j.biocel.2009.10.008
  Strakova Z et al. ERK2 mediates oxytocin-stimulated PGE2 synthesis. Am J Physiol 274:E634-41 (1998) PMID:9575824
  Slater DM et al. Prostaglandins and prostanoid receptors in human pregnancy and parturition. J Soc Gynecol Investig 9:118-24 (2002)
  Shmygol A et al. Multiple mechanisms involved in oxytocin-induced modulation of myometrial contractility. Acta Pharmacol Sin 27:827-32 (2006) doi:10.1111/j.1745-7254.2006.00393.x
  Tahara M et al. RhoA/Rho-kinase cascade is involved in oxytocin-induced rat uterine contraction. Endocrinology 143:920-9 (2002) doi:10.1210/endo.143.3.8696
  Slattery MM and Morrison JJ. Preterm delivery. Lancet 360:1489-97 (2002) doi:10.1016/S0140-6736(02)11476-0
  Pont JN et al. Oxytocin-stimulated NFAT transcriptional activation in human myometrial cells. Mol Endocrinol 26:1743-56 (2012) doi:10.1210/me.2012-1057
  Gutkowska J et al. Oxytocin releases atrial natriuretic peptide by combining with oxytocin receptors in the heart. Proc Natl Acad Sci U S A 94:11704-9 (1997) PMID:9326674
  Antunes-Rodrigues J et al. Neuroendocrine control of body fluid metabolism. Physiol Rev 84:169-208 (2004) doi:10.1152/physrev.00017.2003
  Lee ES et al. Oxytocin stimulates glucose uptake in skeletal muscle cells through the calcium-CaMKK-AMPK pathway. Regul Pept 151:71-4 (2008) doi:10.1016/j.regpep.2008.05.001
  Cassoni P et al. Oxytocin inhibits the proliferation of MDA-MB231 human breast-cancer cells via cyclic adenosine monophosphate and protein kinase A. PMID:9219843
  Busnelli M et al. Deciphering the specific role of G(alphai/o) isoforms: functional selective oxytocin ligands and somatostatin SST5 receptor mutants. Biochem Soc Trans 41:166-71 (2013) doi:10.1042/BST20120306
  Reversi A et al. Effects of cholesterol manipulation on the signaling of the human oxytocin receptor. Am J Physiol Regul Integr Comp Physiol 291:R861-9 (2006) doi:10.1152/ajpregu.00333.2006
  Salmina AB et al. CD38/cyclic ADP-ribose system: a new player for oxytocin secretion and regulation of social behaviour. J Neuroendocrinol 22:380-92 (2010) doi:10.1111/j.1365-2826.2010.01970.x
  Higashida H et al. CD38 and its role in oxytocin secretion and social behavior. Horm Behav 61:351-8 (2012) doi:10.1016/j.yhbeh.2011.12.011
  Lopatina O et al. The roles of oxytocin and CD38 in social or parental behaviors. Front Neurosci 6:182 (2012) doi:10.3389/fnins.2012.00182
  Guse AH. Second messenger function and the structure-activity relationship of cyclic adenosine diphosphoribose (cADPR). FEBS J 272:4590-7 (2005) doi:10.1111/j.1742-4658.2005.04863.x
